EIF5A hypusination in Malassezia sympodialis ATCC 42132

Class: Protein modification. Proteins placed by automatic annotation (unreviewed entries).

Member: deoxyhypusine monooxygenase (EC 1.14.99.29). Genes: LIA1 (MSYG_2981, M5E9F5)
  [eIF5A protein]-deoxyhypusine + AH2 + O2 = [eIF5A protein]-hypusine + A + H2O [RHEA:14101]
